Organism: Streptomyces mangrovisoli. Proteins placed by automatic annotation (unreviewed entries).

Member: phosphatidylglycerol--prolipoprotein diacylglyceryl transferase (EC 2.5.1.145). Genes: lgt (WN71_004815, A0A1J4P3H7)
  L-cysteinyl-[prolipoprotein] + a 1,2-diacyl-sn-glycero-3-phospho-(1'-sn-glycerol) = an S-1,2-diacyl-sn-glyceryl-L-cysteinyl-[prolipoprotein] + sn-glycerol 1-phosphate + H(+) [RHEA:56712]

Pathway: lipoprotein biosynthesis (diacylglyceryl transfer) (protein modification) in Streptomyces mangrovisoli.
